Organism: Hordeum vulgare
Source: MapMan bin assignment (PLAZA 5.0)

Genes assigned to this bin (1):
- Horvu_MOREX_7H01G469000

MapMan bin: Cell cycle organisation > cell cycle control > cyclin-dependent regulation > cyclin-dependent protein kinase complex > catalytic component CDKF
Identifier: 13.1.1.2.6
Parent bin: Cell cycle organisation > cell cycle control > cyclin-dependent regulation > cyclin-dependent protein kinase complex
